A KEGG organism pathway
Organism: Sphingomonas sanguinis (Prokaryotes > Bacteria > Alphaproteobacteria > Sphingomonas)
Projected from a reference pathway through KEGG orthologs, so not all of it need apply to this organism.

## Reaction sequence 1
1. Nitrate <=> Nitrite. Nitrite + Acceptor + H2O <=> Nitrate + Reduced acceptor (R00798, EC 1.7.99.-). Catalysed by assimilatory nitrate reductase catalytic subunit: KV697_14265.
2. Nitrite => Ammonia. Ammonia + 3 NAD+ + 2 H2O <=> Nitrite + 3 NADH + 3 H+ (R00787, EC 1.7.1.4). Catalysed by nitrite reductase [NAD(P)H] small subunit: nirD (KV697_14260); nitrite reductase [NAD(P)H] large subunit: nirB (KV697_14255). Alternatively: Ammonia + 3 NADP+ + 2 H2O <=> Nitrite + 3 NADPH + 3 H+ (R00789, EC 1.7.1.4). Catalysed by nitrite reductase [NAD(P)H] small subunit: nirD; nitrite reductase [NAD(P)H] large subunit: nirB.

## Further reactions
* Ammonia => L-Glutamine. ATP + L-Glutamate + Ammonia <=> ADP + Orthophosphate + L-Glutamine (R00253, EC 6.3.1.2). Catalysed by glutamine synthetase: glnA (KV697_18675).
* L-Glutamate <=> Ammonia. L-Glutamate + NAD+ + H2O <=> 2-Oxoglutarate + Ammonia + NADH + H+ (R00243, EC 1.4.1.2). Catalysed by glutamate dehydrogenase: KV697_10670.
* L-Glutamate <=> Ammonia. L-Glutamate + NADP+ + H2O <=> 2-Oxoglutarate + Ammonia + NADPH + H+ (R00248, EC 1.4.1.13). Catalysed by glutamate synthase (NADPH) large chain: gltB (KV697_14395); glutamate synthase (NADPH) small chain: KV697_14385.
* L-Glutamine => L-Glutamate. 2 L-Glutamate + NADP+ <=> L-Glutamine + 2-Oxoglutarate + NADPH + H+ (R00114, EC 1.4.1.13). Catalysed by glutamate synthase (NADPH) large chain: gltB; glutamate synthase (NADPH) small chain: KV697_14385.
* CO2 => HCO3-. HCO3- + H+ <=> CO2 + H2O (R10092, EC 4.2.1.1). Catalysed by carbonic anhydrase: KV697_02575, KV697_04865; carbonic anhydrase: KV697_02165.
* 2-Nitropropane => Nitrite. Ethylnitronate + Oxygen + Reduced FMN <=> Acetaldehyde + Nitrite + FMN + H2O (R00025, EC 1.13.12.16). Catalysed by nitronate monooxygenase: KV697_03655, KV697_07485.

## Other genes on the map
* KV697_14250: NarK/NasA family nitrate transporter [K02575]

This pathway is Nitrogen metabolism - Sphingomonas sanguinis.
KEGG pathway ssag00910
Class: Metabolism > Energy metabolism

The biological process of the nitrogen cycle is a complex interplay among different microorganisms catalyzing different reactions, where nitrogen is found in various oxidation states ranging from +5 in nitrate to -3 in ammonia. The core nitrogen cycle involves four reduction pathways and two oxidation pathways. Nitrogen fixation is the process of reducing atmospheric molecular nitrogen to ammonia, a biologically useful reduced form incorporated into amino acids and other vital compounds. The ability of fixing atmospheric nitrogen by the nitrogenase enzyme complex is present in restricted prokaryotes (diazotrophs). The other reduction pathways are assimilatory nitrate reduction and dissimilatory nitrate reduction both for conversion to ammonia, and denitrification. Denitrification is a respiration in which nitrate or nitrite is reduced as a terminal electron acceptor under low oxygen or anoxic conditions, producing gaseous nitrogen compounds (N2, NO and N2O) to the atmosphere. The two oxidation pathways are nitrification and anaerobic ammonium oxidation (anammox). Nitrification is the oxidation of ammonia (NH3) with oxygen into nitrite followed by the oxidation of nitrite into nitrate. The first step is performed by ammonia-oxidizing microorganisms (e.g., Nitrosomonas and Nitrosococcus) and the second step by nitrite-oxidizing microorganisms (e.g., Nitrobacter). Anammox is a biochemical process of oxidizing ammonium (NH4+) into dinitrogen gas (N2) using nitrite as an electron acceptor. It occurs in the anammoxosome, a membrane bound compartment inside the cytoplasm, of anammox bacteria (e.g., Planctomycetes).

## Modules complete in this genome
* Assimilatory nitrate reduction, nitrate => ammonia (M00531)
